Polypeptide chain elongation in Aestuariispira insulae

Class: Protein biosynthesis. Proteins placed by automatic annotation (unreviewed entries).

Other members. Genes: efp (DFP90_105138, A0A3D9HJT7)
